Molybdopterin biosynthesis in Falsiroseomonas algicola

Class: Cofactor biosynthesis. Proteins placed by automatic annotation (unreviewed entries).

Member: molybdopterin synthase (EC 2.8.1.12). Genes: G3576_18895 (A0A6M1LQS0)
  2 [molybdopterin-synthase sulfur-carrier protein]-C-terminal-Gly-aminoethanethioate + cyclic pyranopterin phosphate + H2O = molybdopterin + 2 [molybdopterin-synthase sulfur-carrier protein]-C-terminal Gly-Gly + 2 H(+) [RHEA:26333]
Member: molybdopterin molybdotransferase (EC 2.10.1.1). Genes: G3576_10085 (A0A6M1LJ72), G3576_10080 (A0A6M1LJQ1), G3576_17495 (A0A6M1LP56), G3576_21975 (A0A6M1LR55)
  adenylyl-molybdopterin + molybdate = Mo-molybdopterin + AMP + H(+) [RHEA:35047]
Member: GTP 3',8-cyclase (EC 4.1.99.22). Genes: moaA (G3576_19985, A0A6M1LQQ8)
  GTP + AH2 + S-adenosyl-L-methionine = (8S)-3',8-cyclo-7,8-dihydroguanosine 5'-triphosphate + 5'-deoxyadenosine + L-methionine + A + H(+) [RHEA:49576]
Member: cyclic pyranopterin monophosphate synthase (EC 4.6.1.17). Genes: moaC (G3576_17500, A0A6M1LNT6)
  (8S)-3',8-cyclo-7,8-dihydroguanosine 5'-triphosphate = cyclic pyranopterin phosphate + diphosphate [RHEA:49580]
Other members. Genes: moaB (G3576_15265, A0A6M1LMU6)
